Organism: Bradyrhizobium shewense. Proteins placed by automatic annotation (unreviewed entries).

Other members. Genes: efp (GA0061098_1006199, A0A1C3W2N4)

Pathway: polypeptide chain elongation (protein biosynthesis) in Bradyrhizobium shewense.
